Lipopolysaccharide biosynthesis - Ralstonia wenshanensis
KEGG pathway rwe00540
Organism: Ralstonia wenshanensis (Prokaryotes > Bacteria > Betaproteobacteria > Ralstonia)
Projected from a reference pathway through KEGG orthologs, so not all of it need apply to this organism.
Only part of this genome's gene assignments is listed here.
Class: Metabolism > Glycan biosynthesis and metabolism

KDO2-lipid A biosynthesis, Raetz pathway, LpxL-LpxM type (module M00060, partly present):
(1) UDP-N-acetyl-alpha-D-glucosamine => UDP-3-O-(3-hydroxytetradecanoyl)-N-acetylglucosamine. (3R)-3-Hydroxytetradecanoyl-[acyl-carrier protein] + UDP-N-acetyl-alpha-D-glucosamine <=> Acyl-carrier protein + UDP-3-O-(3-hydroxytetradecanoyl)-N-acetylglucosamine (R04567, EC 2.3.1.129). Catalysed by UDP-N-acetylglucosamine acyltransferase: lpxA (KOL96_14635).
(2) UDP-3-O-(3-hydroxytetradecanoyl)-N-acetylglucosamine => UDP-3-O-(3-hydroxytetradecanoyl)-D-glucosamine. UDP-3-O-(3-hydroxytetradecanoyl)-N-acetylglucosamine + H2O <=> UDP-3-O-(3-hydroxytetradecanoyl)-D-glucosamine + Acetate (R04587, EC 3.5.1.108). Catalysed by UDP-3-O-[3-hydroxymyristoyl] N-acetylglucosamine deacetylase: lpxC (KOL96_21005).
(3) UDP-3-O-(3-hydroxytetradecanoyl)-D-glucosamine => UDP-2,3-bis(3-hydroxytetradecanoyl)glucosamine. UDP-3-O-(3-hydroxytetradecanoyl)-D-glucosamine + (3R)-3-Hydroxytetradecanoyl-[acyl-carrier protein] <=> UDP-2,3-bis(3-hydroxytetradecanoyl)glucosamine + Acyl-carrier protein (R04550, EC 2.3.1.191). Catalysed by UDP-3-O-[3-hydroxymyristoyl] glucosamine N-acyltransferase: lpxD (KOL96_14625).
(4) UDP-2,3-bis(3-hydroxytetradecanoyl)glucosamine => Lipid X. UDP-2,3-bis(3-hydroxytetradecanoyl)glucosamine + H2O <=> UMP + Lipid X (R04549, EC 3.6.1.54). Catalysed by UDP-2,3-diacylglucosamine hydrolase: KOL96_13070.
(5) UDP-2,3-bis(3-hydroxytetradecanoyl)glucosamine + Lipid X => Lipid A disaccharide. UDP-2,3-bis(3-hydroxytetradecanoyl)glucosamine + Lipid X <=> UDP + Lipid A disaccharide (R04606, EC 2.4.1.182). Catalysed by lipid-A-disaccharide synthase: lpxB (KOL96_14640).
(6) Lipid A disaccharide => 2,3,2'3'-Tetrakis(3-hydroxytetradecanoyl)-D-glucosaminyl-1,6-beta-D-glucosamine 1,4'-bisphosphate. ATP + Lipid A disaccharide <=> ADP + 2,3,2'3'-Tetrakis(3-hydroxytetradecanoyl)-D-glucosaminyl-1,6-beta-D-glucosamine 1,4'-bisphosphate (R04657, EC 2.7.1.130). Catalysed by tetraacyldisaccharide 4'-kinase: lpxK (KOL96_19755).
(7) 2,3,2'3'-Tetrakis(3-hydroxytetradecanoyl)-D-glucosaminyl-1,6-beta-D-glucosamine 1,4'-bisphosphate => 3-Deoxy-D-manno-octulosonyl-lipid IV(A). 2,3,2'3'-Tetrakis(3-hydroxytetradecanoyl)-D-glucosaminyl-1,6-beta-D-glucosamine 1,4'-bisphosphate + CMP-3-deoxy-D-manno-octulosonate <=> 3-Deoxy-D-manno-octulosonyl-lipid IV(A) + CMP (R04658, EC 2.4.99.12). Catalysed by 3-deoxy-D-manno-octulosonic-acid transferase: waaA (KOL96_11250).
(8) 3-Deoxy-D-manno-octulosonyl-lipid IV(A) => KDO2-lipid IVA. 3-Deoxy-D-manno-octulosonyl-lipid IV(A) + CMP-3-deoxy-D-manno-octulosonate <=> KDO2-lipid IVA + CMP (R05074, EC 2.4.99.13). Catalysed by 3-deoxy-D-manno-octulosonic-acid transferase: waaA.
(9) KDO2-lipid IVA => Lauroyl-KDO2-lipid IV(A). Dodecanoyl-[acyl-carrier protein] + KDO2-lipid IVA <=> Lauroyl-KDO2-lipid IV(A) + Acyl-carrier protein (R05146, EC 2.3.1.241). Catalysed by Kdo2-lipid IVA lauroyltransferase/acyltransferase: KOL96_07745, KOL96_08150, KOL96_08155.
(10) Lauroyl-KDO2-lipid IV(A) => KDO2-lipid A. Reaction R05075.

Further reactions:
KDO2-lipid A => (S)-2-Hydroxymyristate-modified lipid A. KDO2-lipid A + 2-Oxoglutarate + Oxygen <=> (S)-2-Hydroxymyristate-modified lipid A + Succinate + CO2 (R12210, EC 1.14.11.-). Catalysed by beta-hydroxylase: lpxO (KOL96_16670).
Octadecanoyl-[acyl-carrier protein] + H. pylori KDO2-lipid IVA <=> Stearoyl-KDO2-lipid IVA + Acyl-carrier protein (R12193, EC 2.3.1.-). Catalysed by Kdo2-lipid IVA lauroyltransferase/acyltransferase: KOL96_07745, KOL96_08150, KOL96_08155.
3-Deoxy-D-manno-octulosonyl-lipid IV(A) + CMP-3-deoxy-D-manno-octulosonate <=> Di[3-deoxy-D-manno-octulosonyl]-lipid IV(A) + CMP (R06285, EC 2.4.99.13). Catalysed by 3-deoxy-D-manno-octulosonic-acid transferase: waaA.

Other genes on the map:
waaC (KOL96_11245): lipopolysaccharide heptosyltransferase I [K02841; EC 2.4.99.23]
waaF (KOL96_10505): lipopolysaccharide heptosyltransferase II [K02843; EC 2.4.99.24]
KOL96_18230: O-antigen ligase family protein [K02847; EC 2.4.99.26]
